Organism: Chryseobacterium elymi. Proteins placed by automatic annotation (unreviewed entries).

Member: tRNA-guanosine(34) preQ1 transglycosylase (EC 2.4.2.29). Genes: tgt (DRF60_00810, A0A3D9DQL3)
  7-aminomethyl-7-carbaguanine + guanosine(34) in tRNA = 7-aminomethyl-7-carbaguanosine(34) in tRNA + guanine [RHEA:24104]
Member: S-adenosylmethionine:tRNA ribosyltransferase-isomerase (EC 2.4.99.17). Genes: queA (DRF60_05910, A0A3D9DMW1)
  7-aminomethyl-7-carbaguanosine(34) in tRNA + S-adenosyl-L-methionine = epoxyqueuosine(34) in tRNA + adenine + L-methionine + 2 H(+) [RHEA:32155]
Member: epoxyqueuosine reductase (EC 1.17.99.6). Genes: queG (DRF60_12795, A0A3D9DFI3)
  epoxyqueuosine(34) in tRNA + AH2 = queuosine(34) in tRNA + A + H2O [RHEA:32159]

Pathway: tRNA-queuosine biosynthesis (trna modification) in Chryseobacterium elymi.
